Pathway: Steroid degradation - Heliomicrobium modesticaldum
KEGG pathway hmo00984
Organism: Heliomicrobium modesticaldum (Prokaryotes > Bacteria > Clostridia > Heliomicrobium)
Projected from a reference pathway through KEGG orthologs, so not all of it need apply to this organism.
Class: Metabolism > Xenobiotics biodegradation and metabolism

Reactions
  3-[(3aS,4S,5R,7aS)-5-Hydroxy-7a-methyl-1-oxooctahydro-1H-inden-4-yl]-3-oxopropanoyl-CoA => Acetyl-CoA + (3aS,4S,5R,7aS)-5-Hydroxy-7a-methyl-1-oxooctahydro-1H-indene-4-carboxyl-CoA. 3-[(3aS,4S,5R,7aS)-5-Hydroxy-7a-methyl-1-oxooctahydro-1H-inden-4-yl]-3-oxopropanoyl-CoA + CoA <=> (3aS,4S,5R,7aS)-5-Hydroxy-7a-methyl-1-oxooctahydro-1H-indene-4-carboxyl-CoA + Acetyl-CoA (R13479, EC 2.3.1.16). Catalysed by acetyl-CoA acyltransferase: HM1_0072.
  9-Carboxy-6-methyl-3,7-dioxononanoyl-CoA => Acetyl-CoA + 7-Carboxy-4-methyl-5-oxoheptanoyl-CoA. 9-Carboxy-6-methyl-3,7-dioxononanoyl-CoA + CoA <=> 7-Carboxy-4-methyl-5-oxoheptanoyl-CoA + Acetyl-CoA (R13483, EC 2.3.1.16). Catalysed by acetyl-CoA acyltransferase: HM1_0072.
  3,24-Dioxocholest-4-en-26-oyl-CoA => Propanoyl-CoA + 3-Oxochol-4-en-24-oyl-CoA. 3,24-Dioxocholest-4-en-26-oyl-CoA + CoA <=> 3-Oxochol-4-en-24-oyl-CoA + Propanoyl-CoA (R13467, EC 2.3.1.16). Catalysed by acetyl-CoA acyltransferase: HM1_0072.
  3,22-Dioxochol-4-en-24-oyl-CoA => Acetyl-CoA + 3-Oxopregnene-20-carboxyl-CoA. 3,22-Dioxochol-4-en-24-oyl-CoA + CoA <=> 3-Oxopregnene-20-carboxyl-CoA + Acetyl-CoA (R13471, EC 2.3.1.16). Catalysed by acetyl-CoA acyltransferase: HM1_0072.
